# One carbon pool by folate - Mycoplasma phocae
KEGG pathway mpho00670
Organism: Mycoplasma phocae (Prokaryotes > Bacteria > Mycoplasmatota > Metamycoplasma)
Genes are placed on KEGG's reference pathway by orthology. The organism may not use every step.
Class: Metabolism > Metabolism of cofactors and vitamins

[C1-unit interconversion, prokaryotes (module M00140, partly present)]
Step 1: Tetrahydrofolate <=> 5,10-Methylenetetrahydrofolate. 5,10-Methylenetetrahydrofolate + Glycine + H2O <=> Tetrahydrofolate + L-Serine (R00945, EC 2.1.2.1). Catalysed by glycine hydroxymethyltransferase: glyA (DA803_03000).
Step 2: 5,10-Methylenetetrahydrofolate <=> 5,10-Methenyltetrahydrofolate. 5,10-Methylenetetrahydrofolate + NADP+ <=> 5,10-Methenyltetrahydrofolate + NADPH (R01220, EC 1.5.1.5). Catalysed by methylenetetrahydrofolate dehydrogenase (NADP+) / methenyltetrahydrofolate cyclohydrolase: DA803_01070.
Step 3: 5,10-Methenyltetrahydrofolate <=> 10-Formyltetrahydrofolate. 5,10-Methenyltetrahydrofolate + H2O <=> 10-Formyltetrahydrofolate + H+ (R01655, EC 3.5.4.9). Catalysed by methylenetetrahydrofolate dehydrogenase (NADP+) / methenyltetrahydrofolate cyclohydrolase: DA803_01070.
Step 4: 10-Formyltetrahydrofolate <=> Tetrahydrofolate. Reaction R00943. No gene is listed for this step.

[Further reactions]
- L-Methionine => S-Adenosyl-L-methionine. Orthophosphate + Diphosphate + S-Adenosyl-L-methionine <=> ATP + L-Methionine + H2O (R00177, EC 2.5.1.6). Catalysed by S-adenosylmethionine synthetase: DA803_00565.
